Biosynthesis of unsaturated fatty acids - Psychrobacter alimentarius
KEGG pathway pali01040
Organism: Psychrobacter alimentarius (Prokaryotes > Bacteria > other Gammaproteobacteria > Psychrobacter)
Projected from a reference pathway through KEGG orthologs, so not all of it need apply to this organism.
Class: Metabolism > Lipid metabolism

[Reactions]
- Palmitoyl-CoA => Hexadecanoic acid. Palmitoyl-CoA + H2O <=> CoA + Hexadecanoic acid (R01274, EC 3.1.2.2, 3.1.2.20, 3.1.2.-). Catalysed by acyl-CoA thioesterase I: A3K91_2692, A3K91_1366; acyl-CoA thioesterase II: A3K91_2534.
- Stearoyl-CoA => Oleoyl-CoA. Stearoyl-CoA + 2 Ferrocytochrome b5 + Oxygen + 2 H+ <=> Oleoyl-CoA + 2 Ferricytochrome b5 + 2 H2O (R02222, EC 1.14.19.1). Catalysed by stearoyl-CoA desaturase (Delta-9 desaturase): A3K91_1553.
- Links Stearoyl-CoA and Oleoyl-CoA. Stearoyl-CoA + NADPH + H+ + Oxygen <=> Oleoyl-CoA + NADP+ + 2 H2O (R12048, EC 1.14.19.-). Catalysed by NADPH-dependent stearoyl-CoA 9-desaturase: A3K91_0171; stearoyl-CoA 9-desaturase NADPH oxidoreductase: A3K91_0172.
- Palmitoyl-CoA => Palmitoleoyl-CoA. Palmitoyl-CoA + 2 Ferrocytochrome b5 + Oxygen + 2 H+ <=> Palmitoleoyl-CoA + 2 Ferricytochrome b5 + 2 H2O (R12173, EC 1.14.19.1). Catalysed by stearoyl-CoA desaturase (Delta-9 desaturase): A3K91_1553.
